# African trypanosomiasis - Leishmania major
KEGG pathway lma05143
Organism: Leishmania major (Eukaryotes > Protists > Euglenozoa > Kinetoplasts)
The steps and any description are KEGG's general ones. This genome's genes are matched to them by orthology.
Class: Human Diseases > Infectious disease: parasitic

Interactions and regulation (reference wiring, genes placed by orthology)
  Key: -> activation, -| inhibition, => induced expression, =| repressed expression, --- binding, -+- dissociation, ..> indirect effect, -/- lost interaction, ... state change.
  LMJF_24_1770 [ICP] -| LMJF_08_1010 [CPB] group (LMJF_08_1010 [CPB], LMJF_08_1020 [CPB], LMJF_08_1030 [CPB], LMJF_08_1040 [CPB], LMJF_08_1050 [CPB], LMJF_08_1060 [CPB], LMJF_08_1070 [CPB], LMJF_08_1080 [CPB])

Genes
  OPB (LMJF_09_0770): oligopeptidase B [K01354; EC 3.4.21.83]
  LMJF_26_1570: putative thimet oligopeptidase [K01392; EC 3.4.24.15]
  GP63-1 (LMJF_10_0460): GP63, leishmanolysin [K01404; EC 3.4.24.36]
  GP63-2 (LMJF_10_0465): GP63, leishmanolysin [K01404; EC 3.4.24.36]
  GP63-3 (LMJF_10_0470): GP63, leishmanolysin [K01404; EC 3.4.24.36]
  GP63-4 (LMJF_10_0480): GP63, leishmanolysin [K01404; EC 3.4.24.36]
  LMJF_28_0570: putative major surface protease gp63 [K01404; EC 3.4.24.36]
  LMJF_31_2000: GP63-like protein, leishmanolysin-like protein [K01404; EC 3.4.24.36]
  LMJF_08_1010: cathepsin L-like protease [K13537; EC 3.4.22.-]
  LMJF_08_1020: cathepsin L-like protease [K13537; EC 3.4.22.-]
  LMJF_08_1030: cathepsin L-like protease [K13537; EC 3.4.22.-]
  LMJF_08_1040: cathepsin L-like protease [K13537; EC 3.4.22.-]
  LMJF_08_1050: cathepsin L-like protease [K13537; EC 3.4.22.-]
  LMJF_08_1060: cathepsin L-like protease [K13537; EC 3.4.22.-]
  LMJF_08_1070: cathepsin L-like protease [K13537; EC 3.4.22.-]
  LMJF_08_1080: cathepsin L-like protease [K13537; EC 3.4.22.-]
  LMJF_36_1910: T-lymphocyte triggering factor [K14474]
  LMJF_24_1770: inhibitor of cysteine peptidase [K14475]
